Proline biosynthesis in Pontibrevibacter nitratireducens ALG8

Genome GCF_011290545.1 (Alphaproteobacteria); 4 of 4 orthologous groups present.

- ProB, Glutamate 5-kinase (COG0263; EC 2.7.2.11): G8E03_RS12085 (WP_166192241.1, 375 aa)
  L-glutamate + ATP = L-glutamyl 5-phosphate + ADP
- ProA, Gamma-glutamyl phosphate reductase (COG0014; EC 1.2.1.41): G8E03_RS12075 (WP_166192235.1, 419 aa)
  L-glutamate 5-semialdehyde + phosphate + NADP(+) = L-glutamyl 5-phosphate + NADPH + H(+)
- ProC, Pyrroline-5-carboxylate reductase (COG0345; EC 1.5.1.2): G8E03_RS05620 (WP_166189585.1, 273 aa)
  (1) L-proline + NAD(+) = (S)-1-pyrroline-5-carboxylate + NADH + 2 H(+). (2) L-proline + NADP(+) = (S)-1-pyrroline-5-carboxylate + NADPH + 2 H(+)
- OCDMu, Ornithine cyclodeaminase (COG2423; EC 4.3.1.12): G8E03_RS07080 (WP_166190141.1, 306 aa)
  L-ornithine = L-proline + NH4(+)
